Pathway: Phosphotransferase system (PTS) - Lactobacillus xylocopicola
KEGG pathway lxo02060
Organism: Lactobacillus xylocopicola (Prokaryotes > Bacteria > Bacilli > Lactobacillus)
Projected from a reference pathway through KEGG orthologs, so not all of it need apply to this organism.
Class: Environmental Information Processing > Membrane transport

[Interactions and regulation (reference wiring, genes placed by orthology)]
ptsI activates ptsH by phosphorylation.
ptsH activates KIM322_04440 [ptsG], KIM322_01010 [scrA], KIM322_14100 [bglF], the complex of pts6C group (pts6C, ptcC, ywbA, KIM322_03960 [celB], KIM322_11190 [celB], KIM322_12620 [celB], KIM322_14770 [celB]) + KIM322_03920 [celA] + KIM322_03930 [celC], pts2A/mtlA, the complex of manN/manZ2/KIM322_03110 [manZ] + manM group (manM, manY2, KIM322_03100 [manY], KIM322_03270 [manY]) + manL/KIM322_03120 [manXa]/KIM322_03900 [manXa], KIM322_12280 [levD], pthA, the complex of KIM322_14380 [ulaA] + KIM322_14390 [ulaB] and the complex of KIM322_03280 [gfrD]/KIM322_03870 [gfrD] + KIM322_03860 [gfrC] + KIM322_03260 [gfrB]/KIM322_03850 [gfrB] + KIM322_03250 [gfrA] by phosphorylation.
KIM322_04440 [ptsG] is linked to D-Glucose 6-phosphate (relation type not given).
The complex of manN/manZ2/KIM322_03110 [manZ] + manM group + manL/KIM322_03120 [manXa]/KIM322_03900 [manXa] is linked to D-Mannose 6-phosphate (relation type not given).
The complex of KIM322_03280 [gfrD]/KIM322_03870 [gfrD] + KIM322_03860 [gfrC] + KIM322_03260 [gfrB]/KIM322_03850 [gfrB] + KIM322_03250 [gfrA] is linked to Fructoselysine 6-phosphate/Glucoselysine-6-phosphate (relation type not given).
KIM322_12280 [levD] is linked to D-Fructose 1-phosphate (relation type not given).
KIM322_14100 [bglF] is linked to Arbutin 6-phosphate/Salicin 6-phosphate (relation type not given).
KIM322_01010 [scrA] is linked to Sucrose 6-phosphate (relation type not given).
pthA is linked to Sorbitol 6-phosphate (relation type not given).
pts2A/mtlA is linked to D-Mannitol 1-phosphate (relation type not given).
The complex of KIM322_14380 [ulaA] + KIM322_14390 [ulaB] is linked to L-Ascorbate 6-phosphate (relation type not given).
The complex of pts6C group + KIM322_03920 [celA] + KIM322_03930 [celC] is linked to N,N'-Diacetylchitobiose 6'-phosphate/6-Phospho-beta-D-glucosyl-(1,4)-D-glucose (relation type not given).
ptsH activates fruA by phosphorylation.
D-Glucose is linked to KIM322_04440 [ptsG] (relation type not given).
D-Mannose is linked to the complex of manN/manZ2/KIM322_03110 [manZ] + manM group + manL/KIM322_03120 [manXa]/KIM322_03900 [manXa] (relation type not given).
fruK is linked to beta-D-Fructose 1,6-bisphosphate (relation type not given).
D-Fructose is linked to KIM322_12280 [levD] (relation type not given).
Fructoselysine/Glucoselysine is linked to the complex of KIM322_03280 [gfrD]/KIM322_03870 [gfrD] + KIM322_03860 [gfrC] + KIM322_03260 [gfrB]/KIM322_03850 [gfrB] + KIM322_03250 [gfrA] (relation type not given).
Sucrose is linked to KIM322_01010 [scrA] (relation type not given).
Arbutin/Salicin is linked to KIM322_14100 [bglF] (relation type not given).
D-Sorbitol is linked to pthA (relation type not given).
Mannitol is linked to pts2A/mtlA (relation type not given).
Ascorbate is linked to the complex of KIM322_14380 [ulaA] + KIM322_14390 [ulaB] (relation type not given).
Cellobiose/Chitobiose is linked to the complex of pts6C group + KIM322_03920 [celA] + KIM322_03930 [celC] (relation type not given).

[Genes]
ptsI (KIM322_04740): phosphoenolpyruvate-protein phosphotransferase [K08483; EC 2.7.3.9]
ptsH (KIM322_04730): phosphocarrier protein HPr [K02784]
KIM322_04440: hypothetical protein [K02779; EC 2.7.1.199]
KIM322_01010: hypothetical protein [K02810; EC 2.7.1.211]
KIM322_14100: PTS beta-glucoside transporter subunit EIIBCA [K02757; EC 2.7.1.-]
pts2A (KIM322_02370): PTS mannitol transporter subunit IIA [K02798; EC 2.7.1.197]
mtlA (KIM322_02360): PTS mannitol transporter subunit IICB [K02800; EC 2.7.1.197]
KIM322_03930: PTS cellobiose transporter subunit IIA [K02759; EC 2.7.1.196, 2.7.1.205]
KIM322_03920: PTS sugar transporter subunit IIB [K02760; EC 2.7.1.196, 2.7.1.205]
pts6C (KIM322_00310): permease IIC component [K02761]
KIM322_03960: permease IIC component [K02761]
ptcC (KIM322_04500): permease IIC component [K02761]
ywbA (KIM322_05960): putative permease IIC component YwbA [K02761]
KIM322_11190: permease IIC component [K02761]
KIM322_12620: permease IIC component [K02761]
KIM322_14770: PTS cellobiose transporter subunit IIC [K02761]
KIM322_03120: PTS fructose transporter subunit IIA [K02793; EC 2.7.1.191]
KIM322_03900: PTS mannose transporter subunit IIA [K02793; EC 2.7.1.191]
manL (KIM322_02770): PTS mannose transporter subunit EIIAB [K02794; EC 2.7.1.191]
manM (KIM322_02780): PTS mannose/fructose/sorbose transporter subunit IIC [K02795]
KIM322_03100: PTS fructose transporter subunit IIC [K02795]
KIM322_03270: PTS sugar transporter [K02795]
manY2 (KIM322_12310): PTS sorbose transporter subunit IIC [K02795]
manN (KIM322_02790): PTS mannose transporter subunit IID [K02796]
KIM322_03110: PTS fructose transporter subunit IID [K02796]
manZ2 (KIM322_12300): PTS trehalose transporter subunit IIBC [K02796]
KIM322_03250: PTS fructose transporter subunit IIA [K19506; EC 2.7.1.-]
KIM322_03260: PTS sorbose transporter subunit IIC [K19507; EC 2.7.1.-]
KIM322_03850: PTS sugar transporter [K19507; EC 2.7.1.-]
KIM322_03860: PTS sugar transporter [K19508]
KIM322_03280: PTS mannose transporter subunit IID [K19509]
KIM322_03870: PTS mannose transporter subunit IID [K19509]
KIM322_12280: PTS fructose transporter subunit IIA [K11194; EC 2.7.1.202]
pthA (KIM322_04840): PTS sorbitol transporter subunit IIA [K02781; EC 2.7.1.198]
KIM322_14390: PTS ascorbate transporter subunit IIB [K02822; EC 2.7.1.194]
KIM322_14380: PTS beta-glucoside transporter subunit IIBC [K03475]
fruA (KIM322_13340): PTS fructose transporter subunit IIC [K02770; EC 2.7.1.202]
fruK (KIM322_13350): tagatose-6-phosphate kinase [K00882; EC 2.7.1.56]
